Protein homeostasis > protein quality control > cytosolic  Hsp70 chaperone system > chaperone (Hsp70)
Lonicera japonica, MapMan bin assignment (PLAZA 5.0)

Identifier: 19.1.5.1
Parent bin: Protein homeostasis > protein quality control > cytosolic  Hsp70 chaperone system

Genes assigned to this bin (9):
Lj2C97T1 Lj2P1059T30 Lj2P1058T9 Lj1P936T19 Lj2P1059T10 Lj7C462G3 Lj1P156T23 Lj3P737T46 Lj3C970T3
